Organism: Ferrovibrio terrae. Proteins placed by automatic annotation (unreviewed entries).

Sub-pathway: FMN from riboflavin (ATP route)
Step 1 of 1: riboflavin kinase (EC 2.7.1.26); FAD synthase (EC 2.7.7.2). Genes: FNB15_00375 (A0A516GWE9)
  riboflavin + ATP = FMN + ADP + H(+) [RHEA:14357]
  FMN + ATP + H(+) = FAD + diphosphate [RHEA:17237]

Pathway: FMN biosynthesis (cofactor biosynthesis) in Ferrovibrio terrae.
